Pyridoxal 5'-phosphate salvage in Kushneria indalinina DSM 14324

Class: Cofactor metabolism. Proteins placed by automatic annotation (unreviewed entries).

Sub-pathway: pyridoxal 5'-phosphate from pyridoxine 5'-phosphate
Step 1 of 1: pyridoxal 5'-phosphate synthase (EC 1.4.3.5). Genes: pdxH (C8D72_0887, A0A3D9DZJ3)
  pyridoxine 5'-phosphate + O2 = pyridoxal 5'-phosphate + H2O2 [RHEA:15149]
  pyridoxamine 5'-phosphate + O2 + H2O = pyridoxal 5'-phosphate + H2O2 + NH4(+) [RHEA:15817]
